A KEGG organism pathway
Organism: Neogale vison (American mink) (Eukaryotes > Animals > Mammals > Carnivora)
Derived from the reference map by orthology, which does not show that the pathway is active here.

[Interactions and regulation (reference wiring, genes placed by orthology)]
  F11R group (F11R, JAM2, JAM3, IGSF5) binds TJP1.
  ADAM17 activates HBEGF.
  HBEGF activates EGFR.
  CXCL8 activates CXCR2/122901736 [CXCR1].
  CXCR2/122901736 [CXCR1] acts indirectly on ADAM10.
  ADAM10 activates HBEGF.
  CSK inhibits SRC/LYN.
  PAK1 activates MAP3K14.
  PAK1 acts indirectly on MAP2K4 (phosphorylation).
  MAP3K14 activates the complex of CHUK + IKBKG + IKBKB by phosphorylation.
  MAP2K4 activates MAPK10/MAPK8/MAPK9 by phosphorylation.
  MAPK10/MAPK8/MAPK9 activates JUN.
  JUN induces expression of CXCL8 and 122919245 [CXCL1_2_3]/122919267 [CXCL1_2_3]/122919268 [CXCL1_2_3].
  CHUK phosphorylates NFKBIA.
  NFKBIA dissociates from NFKB1/RELA.
  NFKB1/RELA induces expression of CCL5, 122919245 [CXCL1_2_3]/122919267 [CXCL1_2_3]/122919268 [CXCL1_2_3] and CXCL8.
  IKBKB phosphorylates NFKBIA.
  MAPK12 group (MAPK12, MAPK11, MAPK13, MAPK14) induces expression of CXCL8 and 122919245 [CXCL1_2_3]/122919267 [CXCL1_2_3]/122919268 [CXCL1_2_3].
  PTPRZ1 acts indirectly on GIT1 (phosphorylation).
  NOD1 acts indirectly on NFKB1/RELA.
  ATP6V1H group (ATP6V1H, ATP6V1A, ATP6V0D2, ATP6V0D1, ATP6V1B2, ATP6V1B1, ATP6V1C1, ATP6V1C2, ATP6V1D, ATP6V1E1, ATP6V1E2, ATP6V1F, ATP6V1G2, ATP6V1G1, ATP6V1G3, ATP6V0E1, ATP6V0E2, ATP6V0A2, ATP6V0A4, ATP6V0A1, TCIRG1, ATP6V0C, ATP6V0B, ATP6AP1, 122910634 [ATPeV1G], 122900776 [ATPeV0E], 122903946 [ATPeV0E], 122906194 [ATPeV0A]) is linked to H+ (relation type not given).

[Genes]
  PLCG1 (122916074): 1-phosphatidylinositol 4,5-bisphosphate phosphodiesterase gamma-1 isoform X1 [K01116; EC 3.1.4.11]
  ATP6V1H (122904599): V-type proton ATPase subunit H isoform X1 [K02144]
  ATP6V1A (122908514): V-type proton ATPase catalytic subunit A isoform X1 [K02145; EC 7.1.2.2]
  ATP6V0D2 (122904469): V-type proton ATPase subunit d 2 [K02146]
  ATP6V0D1 (122911344): V-type proton ATPase subunit d 1 [K02146]
  ATP6V1B2 (122889801): V-type proton ATPase subunit B, brain isoform [K02147]
  ATP6V1B1 (122914969): V-type proton ATPase subunit B, kidney isoform [K02147]
  ATP6V1C1 (122904383): V-type proton ATPase subunit C 1 [K02148]
  ATP6V1C2 (122915312): V-type proton ATPase subunit C 2 isoform X1 [K02148]
  ATP6V1D (122893968): V-type proton ATPase subunit D [K02149]
  ATP6V1E1 (122892368): V-type proton ATPase subunit E 1 [K02150]
  ATP6V1E2 (122915667): V-type proton ATPase subunit E 2 [K02150]
  ATP6V1F (122905049): V-type proton ATPase subunit F [K02151]
  122910634: V-type H+-transporting ATPase subunit G [K02152]
  ATP6V1G2 (122911818): V-type proton ATPase subunit G 2 [K02152]
  ATP6V1G1 (122917319): V-type proton ATPase subunit G 1 [K02152]
  ATP6V1G3 (122918172): V-type proton ATPase subunit G 3 [K02152]
  ATP6V0E1 (122892720): V-type proton ATPase subunit e 1 [K02153]
  122900776: V-type H+-transporting ATPase subunit e [K02153]
  122903946: V-type H+-transporting ATPase subunit e [K02153]
  ATP6V0E2 (122905196): V-type proton ATPase subunit e 2 [K02153]
  ATP6V0A2 (122903080): V-type proton ATPase 116 kDa subunit a2 [K02154]
  ATP6V0A4 (122905114): V-type proton ATPase 116 kDa subunit a [K02154]
  ATP6V0A1 (122906193): V-type proton ATPase 116 kDa subunit a1 isoform X1 [K02154]
  122906194: V-type H+-transporting ATPase subunit a [K02154]
  TCIRG1 (122913200): V-type proton ATPase 116 kDa subunit a3 [K02154]
  ATP6V0C (122895567): V-type proton ATPase 16 kDa proteolipid subunit [K02155]
  CASP3 (122889990): caspase-3 [K02187; EC 3.4.22.56]
  NFKB1 (122889330): nuclear factor NF-kappa-B p105 subunit isoform X1 [K02580]
  ATP6V0B (122899872): V-type proton ATPase 21 kDa proteolipid subunit [K03661]
  ATP6AP1 (122897079): V-type proton ATPase subunit S1 [K03662]
  122901736: C-X-C chemokine receptor type 1 [K04175]
  EGFR (122904647): epidermal growth factor receptor [K04361; EC 2.7.10.1]
  RAC1 (122895963): ras-related C3 botulinum toxin substrate 1 isoform X1 [K04392]
  CDC42 (122899548): cell division control protein 42 homolog isoform X1 [K04393]
  122901810: cell division control protein 42 homolog [K04393]
  PAK1 (122912557): serine/threonine-protein kinase PAK 1 [K04409; EC 2.7.11.1]
  MAP2K4 (122906771): dual specificity mitogen-activated protein kinase kinase 4 isoform X1 [K04430; EC 2.7.12.2]
  MAPK10 (122889452): mitogen-activated protein kinase 10 isoform X1 [K04440; EC 2.7.11.24]
  MAPK8 (122900866): mitogen-activated protein kinase 8 isoform X1 [K04440; EC 2.7.11.24]
  MAPK9 (122915651): mitogen-activated protein kinase 9 isoform X1 [K04440; EC 2.7.11.24]
  MAPK12 (122891909): mitogen-activated protein kinase 12 isoform X1 [K04441; EC 2.7.11.24]
  MAPK11 (122891975): mitogen-activated protein kinase 11 [K04441; EC 2.7.11.24]
  MAPK13 (122910068): mitogen-activated protein kinase 13 isoform X1 [K04441; EC 2.7.11.24]
  MAPK14 (122910086): mitogen-activated protein kinase 14 isoform X1 [K04441; EC 2.7.11.24]
  JUN (122900023): transcription factor AP-1 [K04448]
  MAP3K14 (122906116): mitogen-activated protein kinase kinase kinase 14 [K04466; EC 2.7.11.25]
  CHUK (122901015): inhibitor of nuclear factor kappa-B kinase subunit alpha isoform X1 [K04467; EC 2.7.11.10]
  NFKBIA (122893621): NF-kappa-B inhibitor alpha [K04734]
  RELA (122913121): transcription factor p65 [K04735]
  CXCR2 (122902296): C-X-C chemokine receptor type 2 [K05050]
  MET (122905007): hepatocyte growth factor receptor [K05099; EC 2.7.10.1]
  122919245: C-X-C motif chemokine 1/2/3 [K05505]
  122919267: C-X-C motif chemokine 1/2/3 [K05505]
  122919268: C-X-C motif chemokine 1/2/3 [K05505]
  TJP1 (122893355): tight junction protein ZO-1 isoform X1 [K05701]
  SRC (122916091): proto-oncogene tyrosine-protein kinase Src isoform X1 [K05704; EC 2.7.10.2]
  CSK (122893471): tyrosine-protein kinase CSK [K05728; EC 2.7.10.4]
  GIT1 (122906383): ARF GTPase-activating protein GIT1 isoform X1 [K05737]
  LYN (122904587): tyrosine-protein kinase Lyn isoform X1 [K05854; EC 2.7.10.2]
  PLCG2 (122911198): 1-phosphatidylinositol 4,5-bisphosphate phosphodiesterase gamma-2 isoform X1 [K05859; EC 3.1.4.11]
  ADAM17 (122915325): disintegrin and metalloproteinase domain-containing protein 17 isoform X1 [K06059; EC 3.4.24.86]
  F11R (122918358): junctional adhesion molecule A isoform X1 [K06089]
  ADAM10 (122893415): disintegrin and metalloproteinase domain-containing protein 10 [K06704; EC 3.4.24.81]
  JAM2 (122908366): junctional adhesion molecule B [K06735]
  JAM3 (122912449): junctional adhesion molecule C [K06785]
  IGSF5 (122910294): immunoglobulin superfamily member 5 [K06786]
  IKBKB (122889856): inhibitor of nuclear factor kappa-B kinase subunit beta isoform X1 [K07209; EC 2.7.11.10]
  IKBKG (122897563): NF-kappa-B essential modulator isoform X1 [K07210]
  PTPN11 (122903412): tyrosine-protein phosphatase non-receptor type 11 isoform X1 [K07293; EC 3.1.3.48]
  PTPRZ1 (122905023): receptor-type tyrosine-protein phosphatase zeta isoform X1 [K08114; EC 3.1.3.48]
  HBEGF (122890805): heparin-binding EGF-like growth factor [K08523]
  NOD1 (122904953): nucleotide-binding oligomerization domain-containing protein 1 [K08727]
  CXCL8 (122919291): interleukin-8 [K10030]
  CCL5 (122907678): C-C motif chemokine 5 [K12499]

Name of this pathway: Epithelial cell signaling in Helicobacter pylori infection - Neogale vison (American mink)
KEGG pathway nvs05120
Class: Human Diseases > Infectious disease: bacterial
